Organism: Sorghum bicolor
Source: MapMan bin assignment (PLAZA 5.0)

Scaffold component A (2):
LOC110431277, LOC110431226

Regulatory component B (4):
- LOC8061986 (serine/threonine protein phosphatase 2A 55 kDa regulatory subunit B)
- LOC110434866 (serine/threonine protein phosphatase 2A 55 kDa regulatory subunit B)
- LOC8072473 (serine/threonine protein phosphatase 2A 55 kDa regulatory subunit B)
- LOC8082494 (serine/threonine protein phosphatase 2A 55 kDa regulatory subunit B)

Regulatory component B1 (9):
- LOC8084609 (serine/threonine protein phosphatase 2A 57 kDa regulatory subunit B')
- LOC8060164 (serine/threonine protein phosphatase 2A 57 kDa regulatory subunit B')
- LOC8063560 (serine/threonine protein phosphatase 2A 57 kDa regulatory subunit B')
- LOC8074049 (serine/threonine protein phosphatase 2A 57 kDa regulatory subunit B')
- LOC8078786 (serine/threonine protein phosphatase 2A 57 kDa regulatory subunit B')
- LOC8060891 (serine/threonine protein phosphatase 2A 57 kDa regulatory subunit B')
- LOC8061878 (serine/threonine protein phosphatase 2A 57 kDa regulatory subunit B')
- LOC8072718 (serine/threonine protein phosphatase 2A 57 kDa regulatory subunit B')
- LOC110430817 (serine/threonine protein phosphatase 2A 57 kDa regulatory subunit B')

Regulatory component B2 (3):
- LOC8067423 (probable serine/threonine protein phosphatase 2A regulatory subunit B''delta)
- LOC8069499 (probable serine/threonine-protein phosphatase 2A regulatory subunit B'' subunit TON2)
- LOC8079450 (serine/threonine protein phosphatase 2A regulatory subunit B''beta)

Catalytic component C (5):
- LOC8059832 (serine/threonine-protein phosphatase PP2A-4 catalytic subunit)
- LOC8062264 (putative serine/threonine-protein phosphatase PP2A-4 catalytic subunit)
- LOC8073551 (serine/threonine-protein phosphatase PP2A-1 catalytic subunit)
- LOC8065034 (serine/threonine-protein phosphatase PP2A-1 catalytic subunit)
- LOC110437138 (serine/threonine-protein phosphatase PP2A-2 catalytic subunit)

MapMan bin: Protein modification > phosphorylation > protein serine/threonine phosphatase superfamily > PPP Fe-Zn-dependent phosphatase families > PP2A-class  phosphatase complexes
Identifier: 18.4.25.1.2
Parent bin: Protein modification > phosphorylation > protein serine/threonine phosphatase superfamily > PPP Fe-Zn-dependent phosphatase families
Child terms with annotated genes: Protein modification > phosphorylation > protein serine/threonine phosphatase superfamily > PPP Fe-Zn-dependent phosphatase families > PP2A-class  phosphatase complexes > scaffold component A (2); Protein modification > phosphorylation > protein serine/threonine phosphatase superfamily > PPP Fe-Zn-dependent phosphatase families > PP2A-class  phosphatase complexes > regulatory component B (4); Protein modification > phosphorylation > protein serine/threonine phosphatase superfamily > PPP Fe-Zn-dependent phosphatase families > PP2A-class  phosphatase complexes > regulatory component B1 (9); Protein modification > phosphorylation > protein serine/threonine phosphatase superfamily > PPP Fe-Zn-dependent phosphatase families > PP2A-class  phosphatase complexes > regulatory component B2 (3); Protein modification > phosphorylation > protein serine/threonine phosphatase superfamily > PPP Fe-Zn-dependent phosphatase families > PP2A-class  phosphatase complexes > catalytic component C (5)
